Phytohormone action > jasmonic acid > conjugation and degradation > jasmonoyl-amino acid carboxylase
Tripterygium wilfordii, MapMan bin assignment (PLAZA 5.0)

Identifier: 11.7.3.3
Parent bin: Phytohormone action > jasmonic acid > conjugation and degradation

Genes assigned to this bin (4):
TWI31G0109, TWI74G1329, TWI79G0110, TWI79G1064
